Organism: Cyanidioschyzon merolae
Source: MapMan bin assignment (Mercator4 X4, Ensembl Plants 39)

D1 component PsbA (1):
- psbA (photosystem II Q(b) protein (D1))

D2 component PsbD (1):
psbD

CP47 component PsbB (1):
psbB

CP43 component PsbC (1):
- psbC (PSII 43 kDa protein)

Cytochrome b559 heterodimer (2):
psbE, psbF

Component PsbI (1):
psbI

MapMan bin: Photosynthesis > photophosphorylation > photosystem II > PS-II complex > reaction center complex
Identifier: 1.1.1.2.1
Parent bin: Photosynthesis > photophosphorylation > photosystem II > PS-II complex
Child terms with annotated genes: Photosynthesis > photophosphorylation > photosystem II > PS-II complex > reaction center complex > D1 component PsbA (1); Photosynthesis > photophosphorylation > photosystem II > PS-II complex > reaction center complex > D2 component PsbD (1); Photosynthesis > photophosphorylation > photosystem II > PS-II complex > reaction center complex > CP47 component PsbB (1); Photosynthesis > photophosphorylation > photosystem II > PS-II complex > reaction center complex > CP43 component PsbC (1); Photosynthesis > photophosphorylation > photosystem II > PS-II complex > reaction center complex > cytochrome b559 heterodimer (2); Photosynthesis > photophosphorylation > photosystem II > PS-II complex > reaction center complex > component PsbI (1)
